Organism: Babesia bovis. Proteins placed by automatic annotation (unreviewed entries).

Sub-pathway: 5,6,7,8-tetrahydrofolate from 7,8-dihydrofolate
Step 1 of 1: dihydrofolate reductase (EC 1.5.1.3); thymidylate synthase (EC 2.1.1.45). Genes: Q7Z0Z9
  (6S)-5,6,7,8-tetrahydrofolate + NADP(+) = 7,8-dihydrofolate + NADPH + H(+) [RHEA:15009]
  dUMP + (6R)-5,10-methylene-5,6,7,8-tetrahydrofolate = 7,8-dihydrofolate + dTMP [RHEA:12104]

Pathway: tetrahydrofolate biosynthesis (cofactor biosynthesis) in Babesia bovis.
